Glycosylphosphatidylinositol (GPI)-anchor biosynthesis - Magallana gigas (Pacific oyster)
KEGG pathway crg00563
Organism: Magallana gigas (Pacific oyster) (Eukaryotes > Animals > other Protostomes > Mollusks)
Genes are placed on KEGG's reference pathway by orthology. The organism may not use every step.
Class: Metabolism > Glycan biosynthesis and metabolism

[GPI-anchor remodeling (module M00983, complete in this genome)]
Step 1: C22970 => C22971. C22970 + H2O <=> C22971 + Hexadecanoic acid (R13398, EC 3.-.-.-). Catalysed by GPI inositol-deacylase: 105322412.
Step 2: C22971 => C22963. C22971 + H2O <=> C22963 + Ethanolamine phosphate (R13399, EC 3.1.-.-). Catalysed by ethanolamine phosphate phosphodiesterase: 105325357.
Step 3: C22963 => C22964. C22963 + H2O <=> C22964 + Unsaturated fatty acid (R13394, EC 3.1.1.-). Catalysed by post-GPI attachment to proteins factor 3: 105343540.
Step 4: C22964 => C22965. C22964 + Stearoyl-CoA <=> C22965 + CoA (R13396, EC 2.3.1.-). Catalysed by post-GPI attachment to proteins factor 2: 105322930, 105324196, 105330368.

[GPI-anchor biosynthesis, core oligosaccharide (module M00065, partly present)]
Step 1: 1-Phosphatidyl-D-myo-inositol => (GlcNAc)1 (Ino-P)1. UDP-N-acetyl-D-glucosamine + 1-Phosphatidyl-D-myo-inositol <=> UDP + G00143 (R05916, EC 2.4.1.198). Catalysed by phosphatidylinositol N-acetylglucosaminyltransferase subunit A: 105319596; phosphatidylinositol N-acetylglucosaminyltransferase subunit H: 105319825; phosphatidylinositol N-acetylglucosaminyltransferase subunit C: 105344519; phosphatidylinositol N-acetylglucosaminyltransferase subunit Q: 105347359.
Step 2: (GlcNAc)1 (Ino-P)1 => (GlcN)1 (Ino-P)1. G00143 + H2O <=> G00144 + Acetate (R05917, EC 3.5.1.89). Catalysed by N-acetylglucosaminylphosphatidylinositol deacetylase: 117692916.
Step 3: (GlcN)1 (Ino-P)1 => (GlcN)1 (Ino(acyl)-P)1. G00144 + Palmitoyl-CoA <=> G00145 + CoA (R05918, EC 2.3.-.-). Catalysed by glucosaminylphosphatidylinositol acyltransferase: 117684378.
Step 4: (GlcN)1 (Ino(acyl)-P)1 => (GlcN)1 (Ino(acyl)-P)1 (Man)1. Dolichyl phosphate D-mannose + G00145 <=> Dolichyl phosphate + G00146 (R05919, EC 2.4.1.-). Catalysed by GPI mannosyltransferase 1 subunit M: 105329655; GPI mannosyltransferase 1 subunit X: 105320041.
Step 5: (GlcN)1 (Ino(acyl)-P)1 (Man)1 <=> (GlcN)1 (Ino(acyl)-P)1 (Man)2. G00146 + Dolichyl phosphate D-mannose <=> G13128 + Dolichyl phosphate (R12350, EC 2.4.1.-). Catalysed by GPI mannosyltransferase 2: 136275530.
Step 6: (GlcN)1 (Ino(acyl)-P)1 (Man)2 <=> (GlcN)1 (Ino(acyl)-P)1 (Man)2 (EtN)1 (P)1. G13128 + Phosphatidylethanolamine <=> G00148 + 1,2-Diacyl-sn-glycerol (R12351, EC 2.7.-.-). Catalysed by GPI ethanolamine phosphate transferase 1: 105321721.
Step 7: (GlcN)1 (Ino(acyl)-P)1 (Man)2 (EtN)1 (P)1 => (GlcN)1 (Ino(acyl)-P)1 (Man)3 (EtN)1 (P)1. Dolichyl phosphate D-mannose + G00148 <=> Dolichyl phosphate + G00149 (R05922, EC 2.4.1.-). Catalysed by GPI mannosyltransferase 3: 105346746.
Step 8: (GlcN)1 (Ino(acyl)-P)1 (Man)3 (EtN)1 (P)1 => (GlcN)1 (Ino(acyl)-P)1 (Man)3 (EtN)2 (P)2. Phosphatidylethanolamine + G00149 <=> 1,2-Diacyl-sn-glycerol + G13044 (R08107, EC 2.7.-.-). Catalysed by GPI ethanolamine phosphate transferase 2/3 subunit F: 105332114; GPI ethanolamine phosphate transferase 3 subunit O: 105326604.
Step 9: (GlcN)1 (Ino(acyl)-P)1 (Man)3 (EtN)2 (P)2 => (GlcN)1 (Ino(acyl)-P)1 (Man)3 (EtN)3 (P)3. Phosphatidylethanolamine + G13044 <=> 1,2-Diacyl-sn-glycerol + G13152 (R12702, EC 2.7.-.-). Catalysed by GPI ethanolamine phosphate transferase 2/3 subunit F: 105332114; ethanolamine phosphate transferase 2 subunit G: 105320635.

[Further reactions]
(GlcN)1 (Ino-P)1 => 6-(alpha-D-glucosaminyl)-1D-myo-inositol. G00144 + H2O <=> 6-(alpha-D-glucosaminyl)-1D-myo-inositol + Phosphatidate (R06623, EC 3.1.4.50). Catalysed by glycosylphosphatidylinositol phospholipase D: 105347431, 105347449, 105347450.
Dolichyl phosphate D-mannose + (GlcN)1 (Ino(acyl)-P)1 (Man)3 (EtN)1 (P)1 => (GlcN)1 (Ino(acyl)-P)1 (Man)4 (EtN)1 (P)1. Dolichyl phosphate D-mannose + G00149 <=> Dolichyl phosphate + G00140 (R07129, EC 2.4.1.-). Catalysed by GPI mannosyltransferase 4: 105323752.
(GlcN)1 (Ino(acyl)-P)1 (Man)4 (EtN)1 (P)1 + Phosphatidylethanolamine => (GlcN)1 (Ino(acyl)-P)1 (Man)4 (EtN)2 (P)2. Phosphatidylethanolamine + G00140 <=> 1,2-Diacyl-sn-glycerol + G00141 (R05923, EC 2.7.-.-). Catalysed by GPI ethanolamine phosphate transferase 2/3 subunit F: 105332114; GPI ethanolamine phosphate transferase 3 subunit O: 105326604.
(GlcN)1 (Ino(acyl)-P)1 (Man)4 (EtN)2 (P)2 + Phosphatidylethanolamine => (GlcN)1 (Ino(acyl)-P)1 (Man)4 (EtN)3 (P)3. Phosphatidylethanolamine + G00141 <=> 1,2-Diacyl-sn-glycerol + G00151 (R05924, EC 2.7.-.-). Catalysed by GPI ethanolamine phosphate transferase 2/3 subunit F: 105332114; ethanolamine phosphate transferase 2 subunit G: 105320635.
C22972 => Hexadecanoic acid + C22966. C22972 + H2O <=> C22966 + Hexadecanoic acid (R12687, EC 3.-.-.-). Catalysed by GPI inositol-deacylase: 105322412.
C22966 => C22967. C22966 + H2O <=> C22967 + Unsaturated fatty acid (R13395, EC 3.1.1.-). Catalysed by post-GPI attachment to proteins factor 3: 105343540.

[Other genes on the map]
105332294: GPI-anchor transamidase subunit GAA1 [K05289]
105334928: GPI-anchor transamidase subunit K [K05290]
105344525: GPI-anchor transamidase subunit S [K05291]
117689675: GPI transamidase component PIG-S-like [K05291]
105343587: GPI-anchor transamidase subunit T [K05292]
105334706: GPI-anchor transamidase subunit U [K05293]

[Modules complete in this genome]
GPI-anchor remodeling (M00983)
